diacylglycerol and triacylglycerol biosynthesis

Organism: Oryza barthii
Source: ObarthiiCyc enzyme list, placed on PMN pathways by enzyme name (computationally predicted pathway/genome database)

Identifier: TRIGLSYN-PWY
Synonyms: triglyceride biosynthesis; Kennedy pathway; TAG biosynthesis
Pathway class: Fatty Acid and Lipid Biosynthesis
Linked pathways: a triacyl-sn-glycerol -> triacylglycerol degradation
Evidence in the reference record: experimental
References: PMID 22910056, 16135509, 2542283, 19150427

Summary (from the reference record of this pathway):
Triacylglycerol (TAG) is the major lipid reserve in plants and animals. The assembly of TAG occurs in the endoplasmic reticulum (ER). Four consecutive reactions are catalyzed by ER membrane bound enzymes. The two intermediates, phosphatidate and 1,2-diacylglycerol, are also substrates for the synthesis of membrane lipids glycosylglycerides and phosphoglycerides. Thus, the last step in the pathway, catalyzed by diacylglycerol acyltransferase, is the only dedicated step in triacylglycerol synthesis. The traditional Kennedy pathway does not include the reaction (EC 2.3.1.158, phospholipid:diacylglycerol acyltransferase, PDAT) where phospholipid is utilized as the acyl donor in TAG formation. The role of the PDAT route in TAG biosynthesis was clearly shown in yeast[PMID 10829075]. PDAT activity in plants was demonstrated in a few oil seed plants including caster bean[PMID 10829075]. The caster bean seeds have a high content of ricinoleat in the seed oil. Ricinoleat and other unusual fatty acids are modified from acyl groups linked to phospholipids, and transferred to TAG afterwards. PDAT was proposed playing an important role in the last step. However, the contribution of PDAT to TAG biosynthesis in other plants is not clear. Overexpressing or knockout of the Arabidopsis PDAT had no effect on TAG biosynthesis[PMID 15247387, 15907694]. The constitution of different species of saturated and unsaturated fatty acids at the sn-1, sn-2, and sn-3 positions of the glycerol backbone varies among different plants, and is determined by substrate specificities of the three acyltransferases involved in this pathway. The composition of distinct fatty acids in TAG determines the quality and property of lipids of different plants, and also contributes to cold temperature sensitivity of different plants.

Reaction steps:
1. an acyl-CoA + sn-glycerol 3-phosphate => a 2-lysophosphatidate + coenzyme A (EC 2.3.1.15; RXN-1381)
   enzyme: acyl-CoA:sn-glycerol-3-phosphate 1-O-acyltransferase, encoded by OBART08G01990, OBART03G04940, OBART03G18330, OBART03G33280, OBART05G01930, OBART03G39860, OBART12G15900, OBART05G09950, OBART05G11470, OBART01G09580, OBART01G12590, OBART01G13870, OBART01G23590, OBART07G17140, OBART07G17170, OBART05G18520, OBART10G09810, OBART05G19120, OBART01G37700, OBART10G11840, OBART02G01080, OBART10G19640, OBART02G27000
2. an acyl-CoA + a 2-lysophosphatidate => a phosphatidate + coenzyme A (EC 2.3.1.51; RXN-1623)
   enzyme: acyl-CoA:1-acyl-sn-glycerol-3-phosphate 2-O-acyltransferase, encoded by OBART04G26500, OBART11G20770, OBART09G16670, OBART01G33200, OBART10G14510, OBART05G21960
3. H2O + a phosphatidate => phosphate + a 1,2-diacyl-sn-glycerol (EC 3.1.3.4; PHOSPHATIDATE-PHOSPHATASE-RXN)
   enzyme: phosphatidate phosphatase, encoded by OBART11G19870, OBART03G13370, OBART08G12160, OBART03G38030, OBART09G04820, OBART01G02530, OBART01G23980, OBART01G25710, OBART01G27350, OBART05G19400, OBART05G24830, OBART02G26830, OBART02G29390
   follows step 4
4. CTP + a 1,2-diacyl-sn-glycerol => CDP + a phosphatidate + H+ (EC 2.7.1.174; RXN-12959)
   no enzyme is linked to this step in the database
5. 2 1,2-diacyl-sn-glycerol <=> a triacyl-sn-glycerol + a 2-acylglycerol (EC 2.3.1; RXN-12383)
   no enzyme is linked to this step in the database
   follows step 3
6. a phosphatidylcholine + a 1,2-diacyl-sn-glycerol => a triacyl-sn-glycerol + a 2-lysophosphatidylcholine (EC 2.3.1.158; RXN-1641)
   enzyme: Phospholipid:diacylglycerol acyltransferase, encoded by OBART02G37050, OBART09G11990
   follows step 3
7. a 1,2-diacyl-sn-glycerol + an acyl-CoA => a triacyl-sn-glycerol + coenzyme A (EC 2.3.1.20; DIACYLGLYCEROL-O-ACYLTRANSFERASE-RXN)
   enzyme: acyl-CoA:diacylglycerol acyltransferase, encoded by OBART02G30050, OBART05G02560, OBART06G13010, OBART05G06260, OBART09G15930, OBART01G26630, OBART01G32420, OBART05G25260, OBART06G18710
   follows step 3

Genes (53): OBART08G01990, OBART03G04940, OBART03G18330, OBART03G33280, OBART05G01930, OBART03G39860, OBART12G15900, OBART05G09950, OBART05G11470, OBART01G09580, OBART01G12590, OBART01G13870, OBART01G23590, OBART07G17140, OBART07G17170, OBART05G18520, OBART10G09810, OBART05G19120, OBART01G37700, OBART10G11840, OBART02G01080, OBART10G19640, OBART02G27000, OBART04G26500, OBART11G20770, OBART09G16670, OBART01G33200, OBART10G14510, OBART05G21960, OBART11G19870, OBART03G13370, OBART08G12160, OBART03G38030, OBART09G04820, OBART01G02530, OBART01G23980, OBART01G25710, OBART01G27350, OBART05G19400, OBART05G24830, OBART02G26830, OBART02G29390, OBART02G37050, OBART09G11990, OBART02G30050, OBART05G02560, OBART06G13010, OBART05G06260, OBART09G15930, OBART01G26630, OBART01G32420, OBART05G25260, OBART06G18710
